# Coenzyme metabolism > S-adenosyl methionine (SAM) cycle > S-adenosyl methionine synthetase

Organism: Prasinoderma coloniale
Source: MapMan bin assignment (PLAZA 5.0)

Genes assigned to this bin (1):
- PRCOL_00006359

Identifier: 7.3.1
Parent bin: Coenzyme metabolism > S-adenosyl methionine (SAM) cycle
